Organism: Beta vulgaris subsp. vulgaris
Source: MapMan bin assignment (MapMan store resource 534)

Genes assigned to this bin (2):
- bv2_047170_onjj
- bv4_089810_apcj

MapMan bin: Protein biosynthesis > ribosome biogenesis > small ribosomal subunit (SSU) > SSU proteome > component eS8
Identifier: 17.1.3.1.10
Parent bin: Protein biosynthesis > ribosome biogenesis > small ribosomal subunit (SSU) > SSU proteome
